A KEGG organism pathway
Organism: Physeter macrocephalus (sperm whale) (Eukaryotes > Animals > Mammals > Artiodactyla)
Genes are placed on KEGG's reference pathway by orthology. The organism may not use every step.

[Interactions and regulation (reference wiring, genes placed by orthology)]
* Key: -> activation, -| inhibition, => induced expression, =| repressed expression, --- binding, -+- dissociation, ..> indirect effect, -/- lost interaction, ... state change.
* TNF -> TNFRSF1A
* TNFRSF1A -> NFKB1/RELA (indirect effect)
* NFKB1/RELA => IL6
* IL6 -> IL6R
* IL6R => SOCS3 (indirect effect)
* SOCS3 -| IRS1/IRS2
* IRS1/IRS2 -> PIK3CA group (PIK3CA, PIK3CD, PIK3CB, PIK3R3, PIK3R2, PIK3R1)
* PIK3CA group -> AKT1/AKT3/102990087 [AKT] (indirect effect)
* AKT1/AKT3/102990087 [AKT] -| GSK3A/GSK3B (phosphorylation)
* 102990481 [LEP]/112066353 [LEP] -> LEPR
* LEPR -> PRKAA1 group (PRKAA1, PRKAA2, PRKAB1, PRKAB2, PRKAG1, PRKAG3, PRKAG2) (indirect effect)
* D-Glucose -> MLXIPL/MLXIP/MLX
* MLXIPL/MLXIP/MLX => PKLR
* NR1H3 --- RXRA
* the complex of NR1H3 + RXRA => SREBF1
* ADIPOQ -> ADIPOR2 group (ADIPOR2, ADIPOR1, 112066338 [ADIPOR], 102988582 [ADIPOR], 102996013 [ADIPOR])
* ADIPOQ -> PPARA (indirect effect)
* ADIPOR2 group -> PRKAA1 group (indirect effect)
* PPARA --- RXRA
* Fatty acid -> PPARA; CDC42; RAC1/102979195 [RAC1]; TNF; 102987670 [ERN1]; EIF2AK3 (indirect effect)
* Fatty acid -> FASLG
* TNF -> MAPK8/MAPK9/MAPK10 (indirect effect)
* MAPK8/MAPK9/MAPK10 -> ITCH (phosphorylation)
* ITCH -> CASP8 (indirect effect)
* RAC1/102979195 [RAC1] -> MAP3K11
* MAP3K11 -> MAPK8/MAPK9/MAPK10 (indirect effect)
* MAPK8/MAPK9/MAPK10 -> FOS/JUN
* CDC42 -> MAP3K11
* EIF2AK3 phosphorylates EIF2S1
* EIF2S1 -> ATF4
* ATF4 -> DDIT3/102980242 [DDIT3]
* DDIT3/102980242 [DDIT3] -> BCL2L11
* 102987670 [ERN1] -> TRAF2; XBP1
* XBP1 => CEBPA
* TRAF2 -> MAP3K5; IKBKB
* MAP3K5 -> MAPK8/MAPK9/MAPK10
* IKBKB -> NFKB1/RELA
* NFKB1/RELA => IL1A/IL1B; TNF
* FASLG -> FAS
* FAS -> CASP8 (indirect effect)
* CYCS group (CYCS, 102980282 [CYC], 112063874 [CYC], 102978471 [CYC], 102986675 [CYC], 102977457 [CYC], 102978194 [CYC]) -> CASP3; CASP7 (indirect effect)

[Genes]
* IL6 (102980126): interleukin-6 [K05405]
* IL6R (102994451): interleukin-6 receptor subunit alpha [K05055]
* SOCS3 (102978137): suppressor of cytokine signaling 3 [K04696]
* TNF (102983069): tumor necrosis factor [K03156]
* TNFRSF1A (102980613): tumor necrosis factor receptor superfamily member 1A isoform X1 [K03158]
* NFKB1 (102981135): nuclear factor NF-kappa-B p105 subunit isoform X1 [K02580]
* RELA (102974198): transcription factor p65 isoform X1 [K04735]
* INS (112062628): insulin [K04526]
* IRS1 (102992290): insulin receptor substrate 1 [K16172]
* IRS2 (112064787): insulin receptor substrate 2 isoform X2 [K07187]
* PIK3CA (102986098): phosphatidylinositol 4,5-bisphosphate 3-kinase catalytic subunit alpha isoform [K00922; EC 2.7.1.153]
* PIK3CD (102978952): phosphatidylinositol 4,5-bisphosphate 3-kinase catalytic subunit delta isoform [K00922; EC 2.7.1.153]
* PIK3CB (102977108): phosphatidylinositol 4,5-bisphosphate 3-kinase catalytic subunit beta isoform [K00922; EC 2.7.1.153]
* PIK3R3 (102975555): phosphatidylinositol 3-kinase regulatory subunit gamma [K02649]
* PIK3R2 (102991779): phosphatidylinositol 3-kinase regulatory subunit beta [K02649]
* PIK3R1 (102991192): phosphatidylinositol 3-kinase regulatory subunit alpha isoform X2 [K02649]
* AKT1 (102981524): RAC-alpha serine/threonine-protein kinase isoform X1 [K04456; EC 2.7.11.1]
* AKT3 (102976971): RAC-gamma serine/threonine-protein kinase isoform X3 [K04456; EC 2.7.11.1]
* 102990087: RAC-beta serine/threonine-protein kinase [K04456; EC 2.7.11.1]
* GSK3A (102991994): glycogen synthase kinase-3 alpha [K08822; EC 2.7.11.26]
* GSK3B (102978702): glycogen synthase kinase-3 beta isoform X1 [K03083; EC 2.7.11.26]
* NR1H3 (102993698): oxysterols receptor LXR-alpha isoform X1 [K08536]
* RXRA (102992401): retinoic acid receptor RXR-alpha [K08524]
* SREBF1 (102996789): sterol regulatory element-binding protein 1 isoform X1 [K07197]
* MLXIPL (102977390): carbohydrate-responsive element-binding protein [K09113]
* MLXIP (102997023): MLX-interacting protein [K09113]
* MLX (102995962): max-like protein X isoform X1 [K09113]
* PKLR (102982777): pyruvate kinase PKLR [K12406; EC 2.7.1.40]
* 102990481: leptin [K05424]
* 112066353: leptin [K05424]
* LEPR (102996324): leptin receptor [K05062]
* ADIPOQ (102986482): adiponectin [K07296]
* ADIPOR2 (102985946): adiponectin receptor protein 2 isoform X1 [K07297]
* 112066338: adiponectin receptor [K07297]
* ADIPOR1 (102973780): adiponectin receptor protein 1 isoform X4 [K07297]
* 102988582: adiponectin receptor [K07297]
* 102996013: adiponectin receptor [K07297]
* PRKAA1 (102987031): 5'-AMP-activated protein kinase catalytic subunit alpha-1 isoform X1 [K07198; EC 2.7.11.31]
* PRKAA2 (102991456): 5'-AMP-activated protein kinase catalytic subunit alpha-2 [K07198; EC 2.7.11.31]
* PRKAB1 (102995296): 5'-AMP-activated protein kinase subunit beta-1 isoform X1 [K07199]
* PRKAB2 (102993617): 5'-AMP-activated protein kinase subunit beta-2 [K07199]
* PRKAG1 (102982412): 5'-AMP-activated protein kinase subunit gamma-1 isoform X2 [K07200]
* PRKAG3 (102993441): 5'-AMP-activated protein kinase subunit gamma-3 isoform X1 [K07200]
* PRKAG2 (102990899): 5'-AMP-activated protein kinase subunit gamma-2 isoform X5 [K07200]
* MAPK12 (102977531): mitogen-activated protein kinase 12 isoform X3 [K04441; EC 2.7.11.24]
* MAPK14 (102989111): mitogen-activated protein kinase 14 isoform X1 [K04441; EC 2.7.11.24]
* MAPK13 (102990302): mitogen-activated protein kinase 13 isoform X3 [K04441; EC 2.7.11.24]
* MAPK11 (102977994): mitogen-activated protein kinase 11 isoform X1 [K04441; EC 2.7.11.24]
* PPARA (102980917): peroxisome proliferator-activated receptor alpha isoform X1 [K07294]
* PPARG (102986529): peroxisome proliferator-activated receptor gamma isoform X3 [K08530]
* CDC42 (102975958): cell division control protein 42 homolog isoform X1 [K04393]
* 102979195: rho-related BTB domain-containing protein 2 [K04392]
* RAC1 (102990276): ras-related C3 botulinum toxin substrate 1 isoform X2 [K04392]
* MAP3K11 (102973912): mitogen-activated protein kinase kinase kinase 11 isoform X2 [K04419; EC 2.7.11.25]
* MAPK8 (102996353): mitogen-activated protein kinase 8 isoform X3 [K04440; EC 2.7.11.24]
* MAPK9 (102977417): mitogen-activated protein kinase 9 isoform X1 [K04440; EC 2.7.11.24]
* MAPK10 (102984741): mitogen-activated protein kinase 10 [K04440; EC 2.7.11.24]
* ITCH (102982983): E3 ubiquitin-protein ligase Itchy homolog isoform X1 [K05632; EC 2.3.2.26]
* 102987670: serine/threonine-protein kinase/endoribonuclease IRE1 [K08852; EC 2.7.11.1, 3.1.26.-]
* TRAF2 (102996185): TNF receptor-associated factor 2 isoform X1 [K03173; EC 2.3.2.27]
* MAP3K5 (102976909): mitogen-activated protein kinase kinase kinase 5 isoform X1 [K04426; EC 2.7.11.25]
* FOS (102982453): protein c-Fos [K04379]
* JUN (102975458): transcription factor Jun [K04448]
* IL1A (102993910): interleukin-1 alpha [K04383]
* IL1B (102994188): interleukin-1 beta [K04519]
* IKBKB (102976706): inhibitor of nuclear factor kappa-B kinase subunit beta [K07209; EC 2.7.11.10]
* XBP1 (102985576): LOW QUALITY PROTEIN: X-box-binding protein 1 [K09027]
* CEBPA (102976371): CCAAT/enhancer-binding protein alpha [K09055]
* 102993260: cytochrome P450 family 2 subfamily E1 [K07415; EC 1.14.14.-]
* FASLG (102979864): tumor necrosis factor ligand superfamily member 6 [K04389]
* CXCL8 (102979960): interleukin-8 [K10030]
* TGFB1 (102975643): transforming growth factor beta-1 proprotein isoform X1 [K13375]
* EIF2AK3 (102981822): eukaryotic translation initiation factor 2-alpha kinase 3 isoform X1 [K08860; EC 2.7.11.1]
* EIF2S1 (102975968): eukaryotic translation initiation factor 2 subunit 1 [K03237]
* ATF4 (102984157): cyclic AMP-dependent transcription factor ATF-4 [K04374]
* DDIT3 (102979652): DNA damage-inducible transcript 3 protein [K04452]
* 102980242: DNA damage-inducible transcript 3 protein-like [K04452]
* BCL2L11 (102976319): bcl-2-like protein 11 isoform X1 [K16341]
* FAS (102985097): tumor necrosis factor receptor superfamily member 6 isoform X1 [K04390]
* CASP8 (102988082): caspase-8 isoform X1 [K04398; EC 3.4.22.61]
* 102980282: cytochrome c [K08738]
* CYCS (112066660): cytochrome c [K08738]
* 112063874: cytochrome c [K08738]
* 102978471: cytochrome c [K08738]
* 102986675: cytochrome c [K08738]
* 102977457: cytochrome c [K08738]
* 102978194: cytochrome c [K08738]
* CASP3 (102977692): caspase-3 [K02187; EC 3.4.22.56]
* CASP7 (102974187): caspase-7 [K04397; EC 3.4.22.60]
* 102973178: NADH dehydrogenase [ubiquinone] flavoprotein 1, mitochondrial [K03942; EC 7.1.1.2]
* NDUFV1 (112067461): NADH dehydrogenase [ubiquinone] flavoprotein 1, mitochondrial [K03942; EC 7.1.1.2]
* 114483880: NADH dehydrogenase [ubiquinone] flavoprotein 1, mitochondrial-like [K03942; EC 7.1.1.2]
* NDUFV2 (102992498): NADH dehydrogenase [ubiquinone] flavoprotein 2, mitochondrial [K03943; EC 7.1.1.2]
* NDUFV3 (102980571): NADH dehydrogenase [ubiquinone] flavoprotein 3, mitochondrial isoform X1 [K03944]
* 102977740: NADH dehydrogenase (ubiquinone) flavoprotein 3 [K03944]
* NDUFA2 (102991568): NADH dehydrogenase [ubiquinone] 1 alpha subcomplex subunit 2 [K03946]
* NDUFA3 (102982622): NADH dehydrogenase [ubiquinone] 1 alpha subcomplex subunit 3 [K03947]
* 112062463: NADH dehydrogenase (ubiquinone) 1 alpha subcomplex subunit 4 [K03948]
* COXFA4 (102990827): cytochrome c oxidase subunit NDUFA4 [K03948]
* COXFA4L2 (102976386): NADH dehydrogenase [ubiquinone] 1 alpha subcomplex subunit 4-like 2 [K03948]
* 112062454: NADH dehydrogenase (ubiquinone) 1 alpha subcomplex subunit 4 [K03948]
* 112064644: NADH dehydrogenase (ubiquinone) 1 alpha subcomplex subunit 4 [K03948]
* 112066780: NADH dehydrogenase (ubiquinone) 1 alpha subcomplex subunit 4 [K03948]
* NDUFA5 (102979925): NADH dehydrogenase [ubiquinone] 1 alpha subcomplex subunit 5 [K03949]
* 102981654: NADH dehydrogenase (ubiquinone) 1 alpha subcomplex subunit 5 [K03949]
* NDUFA6 (102996128): NADH dehydrogenase [ubiquinone] 1 alpha subcomplex subunit 6 [K03950]
* NDUFA7 (102992299): NADH dehydrogenase [ubiquinone] 1 alpha subcomplex subunit 7 [K03951]
* NDUFA8 (102974829): NADH dehydrogenase [ubiquinone] 1 alpha subcomplex subunit 8 [K03952]
* 112066518: NADH dehydrogenase (ubiquinone) 1 alpha subcomplex subunit 9 [K03953]
* 102990603: NADH dehydrogenase (ubiquinone) 1 alpha subcomplex subunit 9 [K03953]
* NDUFA10 (102988418): NADH dehydrogenase [ubiquinone] 1 alpha subcomplex subunit 10, mitochondrial isoform X5 [K03954]
* NDUFAB1 (102976499): acyl carrier protein, mitochondrial [K03955]
* 102980395: NADH dehydrogenase (ubiquinone) 1 alpha/beta subcomplex 1, acyl-carrier protein [K03955]
* NDUFA11 (102982604): NADH dehydrogenase [ubiquinone] 1 alpha subcomplex subunit 11 isoform X1 [K03956]
* NDUFA12 (102986775): NADH dehydrogenase [ubiquinone] 1 alpha subcomplex subunit 12 [K11352]
* NDUFA13 (102984887): NADH dehydrogenase [ubiquinone] 1 alpha subcomplex subunit 13 [K11353]
* 112066265: NADH dehydrogenase (ubiquinone) 1 beta subcomplex subunit 2 [K03958]
* 102987193: NADH dehydrogenase (ubiquinone) 1 beta subcomplex subunit 2 [K03958]
* 102983006: NADH dehydrogenase (ubiquinone) 1 beta subcomplex subunit 2 [K03958]
* NDUFB3 (102983330): NADH dehydrogenase [ubiquinone] 1 beta subcomplex subunit 3 [K03959]
* 102988963: NADH dehydrogenase (ubiquinone) 1 beta subcomplex subunit 4 [K03960]
* NDUFB4 (102980336): NADH dehydrogenase [ubiquinone] 1 beta subcomplex subunit 4 [K03960]
* NDUFB5 (102991268): NADH dehydrogenase [ubiquinone] 1 beta subcomplex subunit 5, mitochondrial isoform X1 [K03961]
* NDUFB6 (102976162): NADH dehydrogenase [ubiquinone] 1 beta subcomplex subunit 6 isoform X1 [K03962]
* NDUFB7 (102976522): NADH dehydrogenase [ubiquinone] 1 beta subcomplex subunit 7 [K03963]
* NDUFB8 (102993725): NADH dehydrogenase [ubiquinone] 1 beta subcomplex subunit 8, mitochondrial [K03964]
* NDUFB9 (102990633): NADH dehydrogenase [ubiquinone] 1 beta subcomplex subunit 9 [K03965]
* NDUFB10 (102981803): NADH dehydrogenase [ubiquinone] 1 beta subcomplex subunit 10 [K03966]
* NDUFB11 (102994019): NADH dehydrogenase [ubiquinone] 1 beta subcomplex subunit 11, mitochondrial [K11351]
* NDUFS1 (102985726): NADH-ubiquinone oxidoreductase 75 kDa subunit, mitochondrial [K03934; EC 7.1.1.2]
* NDUFS2 (102990190): NADH dehydrogenase [ubiquinone] iron-sulfur protein 2, mitochondrial [K03935; EC 7.1.1.2]
* NDUFS3 (102973655): NADH dehydrogenase [ubiquinone] iron-sulfur protein 3, mitochondrial [K03936; EC 7.1.1.2]
* NDUFS4 (102974535): NADH dehydrogenase [ubiquinone] iron-sulfur protein 4, mitochondrial isoform X3 [K03937]
* NDUFS5 (102974022): NADH dehydrogenase [ubiquinone] iron-sulfur protein 5 [K03938]
* NDUFS6 (102982301): NADH dehydrogenase [ubiquinone] iron-sulfur protein 6, mitochondrial [K03939]
* NDUFS7 (102974600): NADH dehydrogenase [ubiquinone] iron-sulfur protein 7, mitochondrial [K03940; EC 7.1.1.2]
* NDUFS8 (102995627): NADH dehydrogenase [ubiquinone] iron-sulfur protein 8, mitochondrial isoform X1 [K03941; EC 7.1.1.2]
* NDUFC1 (102988957): NADH dehydrogenase [ubiquinone] 1 subunit C1, mitochondrial [K03967]
* 102987521: NADH dehydrogenase (ubiquinone) 1 subunit C1 [K03967]
* NDUFC2 (102981009): NADH dehydrogenase [ubiquinone] 1 subunit C2 [K03968]
* SDHA (102987120): succinate dehydrogenase [ubiquinone] flavoprotein subunit, mitochondrial isoform X1 [K00234; EC 1.3.5.1]
* SDHB (102987604): succinate dehydrogenase [ubiquinone] iron-sulfur subunit, mitochondrial [K00235; EC 1.3.5.1]
* SDHC (102988081): succinate dehydrogenase cytochrome b560 subunit, mitochondrial [K00236]
* SDHD (102974199): succinate dehydrogenase [ubiquinone] cytochrome b small subunit, mitochondrial isoform X1 [K00237]
* 102986405: succinate dehydrogenase (ubiquinone) membrane anchor subunit [K00237]
* UQCRFS1 (102990513): cytochrome b-c1 complex subunit Rieske, mitochondrial [K00411; EC 7.1.1.8]
* CYTB (809414): cytochrome b [K00412]
* CYC1 (102987911): ubiquinol-cytochrome c reductase cytochrome c1 subunit [K00413]
* UQCRC1 (102978880): cytochrome b-c1 complex subunit 1, mitochondrial isoform X1 [K00414]
* UQCRC2 (102995688): cytochrome b-c1 complex subunit 2, mitochondrial [K00415]
* 102985816: LOW QUALITY PROTEIN: cytochrome b-c1 complex subunit 2, mitochondrial-like [K00415]
* UQCRH (102977269): ubiquinol-cytochrome c reductase subunit 6 [K00416]
* UQCRB (102979050): ubiquinol-cytochrome c reductase subunit 7 [K00417]
* 102977972: ubiquinol-cytochrome c reductase subunit 7 [K00417]
* 102980309: ubiquinol-cytochrome c reductase subunit 7 [K00417]
* UQCRQ (102987198): ubiquinol-cytochrome c reductase subunit 8 [K00418]
* 102990963: ubiquinol-cytochrome c reductase subunit 8 [K00418]
* UQCR10 (102975060): ubiquinol-cytochrome c reductase subunit 9 [K00419]
* UQCR11 (102992839): ubiquinol-cytochrome c reductase subunit 10 [K00420]
* 102987138: ubiquinol-cytochrome c reductase subunit 10 [K00420]
* 102993375: ubiquinol-cytochrome c reductase subunit 10 [K00420]
* COX3 (809417): cytochrome c oxidase subunit III [K02262]
* COX1 (809412): cytochrome c oxidase subunit I [K02256; EC 7.1.1.9]
* COX2 (809416): cytochrome c oxidase subunit II [K02261]
* COX4I1 (102974489): cytochrome c oxidase subunit 4 [K02263]
* COX4I2 (102980141): cytochrome c oxidase subunit 4 [K02263]
* COX5A (102987053): cytochrome c oxidase subunit 5a [K02264]
* 102980589: cytochrome c oxidase subunit 5b [K02265]
* COX5B (102995827): cytochrome c oxidase subunit 5b [K02265]
* 102985671: cytochrome c oxidase subunit 5b [K02265]
* COX6A1 (102996653): cytochrome c oxidase subunit 6a [K02266]
* COX6A2 (102981962): cytochrome c oxidase subunit 6a [K02266]
* COX6B1 (102985766): cytochrome c oxidase subunit 6b [K02267]
* COX6B2 (102982476): cytochrome c oxidase subunit 6b [K02267]
* COX7A2L (102982513): cytochrome c oxidase subunit 7a [K02270]
* COX7A1 (102996142): cytochrome c oxidase subunit 7a [K02270]
* COX7A2 (102979558): cytochrome c oxidase subunit 7a [K02270]
* 102988355: cytochrome c oxidase subunit 7a [K02270]
* 114486535: cytochrome c oxidase subunit 7a [K02270]
* COX7B2 (102986020): cytochrome c oxidase subunit 7b [K02271]
* COX7B (102977966): cytochrome c oxidase subunit 7b [K02271]
* COX7C (102986579): cytochrome c oxidase subunit 7c [K02272]
* 112064834: cytochrome c oxidase subunit 7c [K02272]
* COX8A (112067434): cytochrome c oxidase subunit 8 [K02273]

[Compounds on the reference map, across all species]
D-Glucose; Fatty acid

Name of this pathway: Non-alcoholic fatty liver disease - Physeter macrocephalus (sperm whale)
KEGG pathway pcad04932
Class: Human Diseases > Endocrine and metabolic disease

Non-alcoholic fatty liver disease (NAFLD) represents a spectrum ranging from simple steatosis to more severe steatohepatitis with hepatic inflammation and fibrosis, known as nonalcoholic steatohepatitis (NASH). NASH may further lead to cirrhosis and hepatocellular carcinoma (HCC). This map shows a stage-dependent progression of NAFLD. In the first stage of NAFLD, excess lipid accumulation has been demonstrated. The main cause is the induction of insulin resistance, which leads to a defect in insulin suppression of free fatty acids (FAAs) disposal. In addition, two transcription factors, SREBP-1c and PPAR-alpha, activate key enzymes of lipogenesis and increase the synthesis of FAAs in liver. In the second stage, as a consequence of the progression to NASH, the production of reactive oxygen species (ROS) is enhanced due to oxidation stress through mitochondrial beta-oxidation of fatty acids and endoplamic reticulum (ER) stress, leading to lipid peroxidation. The lipid peroxidation can further cause the production of cytokines (Fas ligand, TNF-alpha, IL-8 and TGF), promoting cell death, inflammation and fibrosis. The activation of JNK, which is induced by ER stress, TNF-alpha and FAAs, is also associated with NAFLD progression. Increased JNK promotes cytokine production and initiation of HCC.

[Related pathways]
* Fatty acid biosynthesis; Oxidative phosphorylation; PPAR signaling pathway; Protein processing in endoplasmic reticulum; PI3K-Akt signaling pathway; Apoptosis; TNF signaling pathway; Adipocytokine signaling pathway; Type II diabetes mellitus
